# Solute transport > primary active transport > V-type ATPase complex > peripheral V1 subcomplex > subunit F

Organism: Cyanidioschyzon merolae
Source: MapMan bin assignment (Mercator4 X4, Ensembl Plants 39)

Genes assigned to this bin (1):
- CYME_CMQ237C (V-type ATPase V1 subunit F)

Identifier: 24.1.1.2.6
Parent bin: Solute transport > primary active transport > V-type ATPase complex > peripheral V1 subcomplex
